Organism: Paxillus involutus ATCC 200175. Proteins placed by automatic annotation (unreviewed entries).

Sub-pathway: AMP from IMP
Step 1 of 2: adenylosuccinate synthase (EC 6.3.4.4). Genes: PAXINDRAFT_16455 (A0A0C9TIF8), PAXINDRAFT_172099 (A0A0C9TRT6)
  IMP + L-aspartate + GTP = N(6)-(1,2-dicarboxyethyl)-AMP + GDP + phosphate + 2 H(+) [RHEA:15753]
Step 2 of 2: adenylosuccinate lyase (EC 4.3.2.2). Genes: PAXINDRAFT_163591 (A0A0C9U2C0)
  (2S)-2-[5-amino-1-(5-phospho-beta-D-ribosyl)imidazole-4-carboxamido]succinate = 5-amino-1-(5-phospho-beta-D-ribosyl)imidazole-4-carboxamide + fumarate [RHEA:23920]
  N(6)-(1,2-dicarboxyethyl)-AMP = fumarate + AMP [RHEA:16853]

Pathway: AMP biosynthesis via de novo pathway (purine metabolism) in Paxillus involutus ATCC 200175.
